Glycosylphosphatidylinositol-anchor biosynthesis in Streptomyces tateyamensis

Class: Glycolipid biosynthesis. Proteins placed by automatic annotation (unreviewed entries).

Other members. Genes: C7C46_17335 (A0A2V4P570)
